Organism: Trichosporon asahii var. asahii CBS 8904. Proteins placed by automatic annotation (unreviewed entries).

Sub-pathway: lanosterol from farnesyl diphosphate
Step 1 of 3: squalene synthase (EC 2.5.1.21). Genes: A1Q2_04983 (K1VJ38)
  2 (2E,6E)-farnesyl diphosphate + NADPH + H(+) = squalene + 2 diphosphate + NADP(+) [RHEA:32295]
  2 (2E,6E)-farnesyl diphosphate + NADH + H(+) = squalene + 2 diphosphate + NAD(+) [RHEA:32299]
Step 2 of 3: squalene monooxygenase (EC 1.14.14.17). Genes: A1Q2_07746 (K1V1Y2)
  squalene + reduced [NADPH--hemoprotein reductase] + O2 = (S)-2,3-epoxysqualene + oxidized [NADPH--hemoprotein reductase] + H2O + H(+) [RHEA:25282]

Pathway: lanosterol biosynthesis (terpene metabolism) in Trichosporon asahii var. asahii CBS 8904.
